Plant cellulose biosynthesis in Solanum tuberosum

Class: Glycan metabolism. Proteins placed by automatic annotation (unreviewed entries).

Member: cellulose synthase (UDP-forming) (EC 2.4.1.12). Genes: LOC102591463 (M0ZXJ4), LOC102577812 (M1A8I3), STCESA3 (M1A914), PGSC0003DMG400009481 (M1AK99), LOC102577470 (M1AQH6), LOC102578178 (M1ARZ4), LOC102577573 (M1BV52), PGSC0003DMG400028426 (M1CRI1), StCesA4 (Q6XP45), StCesA3 (Q6XP46)
  [(1->4)-beta-D-glucosyl](n) + UDP-alpha-D-glucose = [(1->4)-beta-D-glucosyl](n+1) + UDP + H(+) [RHEA:19929]
